MapMan bin: Multi-process regulation > phosphatidylinositol and inositol phosphate system > degradation > phosphatidylinositol phospholipase C (PI-PLC)
Species: Manihot esculenta
Database: MapMan bin assignment (MapMan store resource 540)
Identifier: 27.6.2.7
Parent bin: Multi-process regulation > phosphatidylinositol and inositol phosphate system > degradation

Genes assigned to this bin (7):
- LOC110608574 (phosphoinositide phospholipase C 5)
- LOC110608625 (phosphoinositide phospholipase C 2)
- LOC110610146 (phosphoinositide phospholipase C 4)
- LOC110613893 (phosphoinositide phospholipase C 2)
- LOC110620987 (phosphoinositide phospholipase C 4)
- LOC110624649 (phosphoinositide phospholipase C 6)
- LOC110624891 (phosphoinositide phospholipase C 2)
